Pyridoxine 5'-phosphate biosynthesis in Certhia brachydactyla

Class: Cofactor biosynthesis. Proteins placed by automatic annotation (unreviewed entries).

Sub-pathway: pyridoxine 5'-phosphate from D-erythrose 4-phosphate
Step 3 of 5: phosphoserine transaminase (EC 2.6.1.52). Genes: Psat1 (CERBRA_R01201, A0A7L1WGR6)
  O-phospho-L-serine + 2-oxoglutarate = 3-phosphooxypyruvate + L-glutamate [RHEA:14329]
